Organism: Homo sapiens
Evidence: text mining, prediction, high-throughput screens or automatic expansion of pathway diagrams; not curated as such by hand

Text-mined or predicted regulation:
Transcription factors without a cited paper, each regulates transcription of [this gene product]: EGR1, HNF4A, STAT1 [PAZAR, DoRothEA confidence D]

Target: CIMIP2B
Identifier: A8MTA8
Protein name: Ciliary microtubule inner protein 2B